# Cuta
Organism: Mus musculus (translated from human by orthology)
Identifier: Q9CQ89
Protein name: Protein CutA

Regulation collected from pathway and interaction resources:
Foxp3 (Forkhead box protein P3) regulates transcription of Cuta [HTRIdb; PMID 20554955]
Binding partners, no direction known: Fblim1 [HINT, HuRI, IntAct; PMID 33961781, 25416956, 31515488]